Glycolysis in Faecalibaculum rodentium

Class: Carbohydrate degradation. Proteins placed by automatic annotation (unreviewed entries).

Sub-pathway: D-glyceraldehyde 3-phosphate and glycerone phosphate from D-glucose
Step 2 of 4: glucose-6-phosphate isomerase (EC 5.3.1.9). Genes: AALO17_01010 (A0A140DRF8), pgi (AALO17_13610, A0A140DV18)
  alpha-D-glucose 6-phosphate = beta-D-fructose 6-phosphate [RHEA:11816]
Step 3 of 4: diphosphate--fructose-6-phosphate 1-phosphotransferase (EC 2.7.1.90). Genes: pfp (AALO17_07870, A0A140DTE4)
  beta-D-fructose 6-phosphate + diphosphate = beta-D-fructose 1,6-bisphosphate + phosphate + H(+) [RHEA:13613]
Step 3 of 4: 6-phosphofructokinase (EC 2.7.1.11). Genes: pfkA (AALO17_03320, A0A140DS39), pfkA (AALO17_07520, A0A140DTA9)
  beta-D-fructose 6-phosphate + ATP = beta-D-fructose 1,6-bisphosphate + ADP + H(+) [RHEA:16109]

Sub-pathway: D-glyceraldehyde 3-phosphate from glycerone phosphate
Step 1 of 1: triose-phosphate isomerase (EC 5.3.1.1). Genes: tpiA (AALO17_04900, A0A140DSJ7)
  D-glyceraldehyde 3-phosphate = dihydroxyacetone phosphate [RHEA:18585]

Sub-pathway: pyruvate from D-glyceraldehyde 3-phosphate
Step 2 of 5: phosphoglycerate kinase (EC 2.7.2.3). Genes: pgk (AALO17_04890, A0A140DSJ6)
  (2R)-3-phosphoglycerate + ATP = (2R)-3-phospho-glyceroyl phosphate + ADP [RHEA:14801]
Step 3 of 5: phosphoglycerate mutase (2,3-diphosphoglycerate-dependent) (EC 5.4.2.11); phosphoglycerate mutase (2,3-diphosphoglycerate-independent) (EC 5.4.2.12). Genes: gpmA (AALO17_13920, A0A140DV49), AALO17_20270 (A0A140DWY4)
  (2R)-2-phosphoglycerate = (2R)-3-phosphoglycerate [RHEA:15901]
Step 4 of 5: phosphopyruvate hydratase (EC 4.2.1.11). Genes: eno (AALO17_07220, A0A140DT79)
  (2R)-2-phosphoglycerate = phosphoenolpyruvate + H2O [RHEA:10164]
Step 5 of 5: pyruvate kinase (EC 2.7.1.40). Genes: AALO17_07530 (A0A140DTB0), AALO17_25200 (A0A140DYC7)
  pyruvate + ATP = phosphoenolpyruvate + ADP + H(+) [RHEA:18157]

Not placed at a step:
Other members. Genes: AALO17_02770 (A0A140DRY4)
